Selenocysteinyl-tRNA(Sec) biosynthesis in Columba livia

Class: Aminoacyl-tRNA biosynthesis. Proteins placed by automatic annotation (unreviewed entries).

Sub-pathway: selenocysteinyl-tRNA(Sec) from L-seryl-tRNA(Sec) (archaeal/eukaryal route)
Step 2 of 2: O-phospho-L-seryl-tRNA(Sec):L-selenocysteinyl-tRNA synthase (EC 2.9.1.2). Genes: SEPSECS (A306_00003443, A0A2I0MN78)
  O-phospho-L-seryl-tRNA(Sec) + selenophosphate + H2O = L-selenocysteinyl-tRNA(Sec) + 2 phosphate [RHEA:25041]
